(R)-pantothenate biosynthesis in Eubacterium aggregans

Class: Cofactor biosynthesis. Proteins placed by automatic annotation (unreviewed entries).

Sub-pathway: (R)-pantoate from 3-methyl-2-oxobutanoate
Step 1 of 2: 3-methyl-2-oxobutanoate hydroxymethyltransferase (EC 2.1.2.11). Genes: panB (SAMN04515656_10562, A0A1H3Z8N7)
  (6R)-5,10-methylene-5,6,7,8-tetrahydrofolate + 3-methyl-2-oxobutanoate + H2O = 2-dehydropantoate + (6S)-5,6,7,8-tetrahydrofolate [RHEA:11824]
